MapMan bin: External stimuli response > symbiont > symbiosis signalling pathway > NSP1-NSP2 nodulation initiation complex
Species: Sorghum bicolor
Database: MapMan bin assignment (PLAZA 5.0)
Identifier: 26.10.1.6
Parent bin: External stimuli response > symbiont > symbiosis signalling pathway
Child terms with annotated genes: External stimuli response > symbiont > symbiosis signalling pathway > NSP1-NSP2 nodulation initiation complex > component NSP1 (2); External stimuli response > symbiont > symbiosis signalling pathway > NSP1-NSP2 nodulation initiation complex > component NSP2 (1)

External stimuli response > symbiont > symbiosis signalling pathway > NSP1-NSP2 nodulation initiation complex > component NSP1 (2):
LOC8079178, LOC8080423

External stimuli response > symbiont > symbiosis signalling pathway > NSP1-NSP2 nodulation initiation complex > component NSP2 (1):
LOC8078812
